Pathway: penbutolol pharmacodynamics pathway
Species: Sus scrofa
Database: Rat Genome Database Pathway Ontology annotations
Description: The pathway of penbutolol-target interaction and of the biochemical or physiological responses to drug. The drug is non-selective blocker of adrenergic receptor beta. Genetic variations can cause differences in the response of the organism to the drug.
Identifier: PW:0002239
Parent terms: is a penbutolol drug pathway
Evidence codes: ISO sequence orthology

Genes annotated directly: ISO from SMPDB (60):
- ABCC8 (ATP binding cassette subfamily C member 8)
- ABCC9 (ATP binding cassette subfamily C member 9)
- ADRB1 (adrenoceptor beta 1)
- AGTR1 (angiotensin II receptor type 1)
- ALG10 (ALG10 alpha-1,2-glucosyltransferase)
- ATP1A1 (ATPase Na+/K+ transporting subunit alpha 1)
- ATP1A2 (ATPase Na+/K+ transporting subunit alpha 2)
- ATP1A3 (ATPase Na+/K+ transporting subunit alpha 3)
- ATP1A4 (ATPase Na+/K+ transporting subunit alpha 4)
- ATP1B1 (ATPase Na+/K+ transporting subunit beta 1)
- ATP1B2 (ATPase Na+/K+ transporting subunit beta 2)
- ATP1B3 (ATPase Na+/K+ transporting subunit beta 3)
- ATP1B4 (ATPase Na+/K+ transporting family member beta 4)
- ATP2A2 (ATPase sarcoplasmic/endoplasmic reticulum Ca2+ transporting 2)
- CACNA1C (calcium voltage-gated channel subunit alpha1 C)
- CACNA1G (calcium voltage-gated channel subunit alpha1 G)
- CACNA1H (calcium voltage-gated channel subunit alpha1 H)
- CACNA2D2 (calcium voltage-gated channel auxiliary subunit alpha2delta 2)
- CACNB1 (calcium voltage-gated channel auxiliary subunit beta 1)
- CALM1 (calmodulin 1)
- CHRM2 (cholinergic receptor muscarinic 2)
- DLG1 (discs large MAGUK scaffold protein 1)
- FXYD2 (FXYD domain containing ion transport regulator 2)
- HCN4 (hyperpolarization activated cyclic nucleotide gated potassium channel 4)
- ITPR1 (inositol 1,4,5-trisphosphate receptor type 1)
- KCNA5 (potassium voltage-gated channel subfamily A member 5)
- KCND3 (potassium voltage-gated channel subfamily D member 3)
- KCNE1 (potassium voltage-gated channel subfamily E regulatory subunit 1)
- KCNE2 (potassium voltage-gated channel subfamily E regulatory subunit 2)
- KCNH2 (potassium voltage-gated channel subfamily H member 2)
- KCNIP2 (potassium voltage-gated channel interacting protein 2)
- KCNJ11 (potassium inwardly rectifying channel subfamily J member 11)
- KCNJ2 (potassium inwardly rectifying channel subfamily J member 2)
- KCNJ3 (potassium inwardly rectifying channel subfamily J member 3)
- KCNJ4 (potassium inwardly rectifying channel subfamily J member 4)
- KCNJ5 (potassium inwardly rectifying channel subfamily J member 5)
- KCNJ8 (potassium inwardly rectifying channel subfamily J member 8)
- KCNK1 (potassium two pore domain channel subfamily K member 1)
- KCNQ1 (potassium voltage-gated channel subfamily Q member 1)
- MYLK (myosin light chain kinase)
- PLCB1 (phospholipase C beta 1)
- PLN (phospholamban)
- PRKACA (protein kinase cAMP-activated catalytic subunit alpha)
- PRKAR1A (protein kinase cAMP-dependent type I regulatory subunit alpha)
- RYR2 (ryanodine receptor 2)
- SCN5A (sodium voltage-gated channel alpha subunit 5)
- SLC8A1 (solute carrier family 8 member A1)
- SNTA1 (syntrophin alpha 1)
- SNTB1 (syntrophin beta 1)
- SNTB2 (syntrophin beta 2)
- TNNC1 (troponin C1, slow skeletal and cardiac type)
- TNNC2 (troponin C2, fast skeletal type)
- TNNI1 (troponin I1, slow skeletal type)
- TNNI2 (troponin I2, fast skeletal type)
- TNNI3 (troponin I3, cardiac type)
- TNNT1 (troponin T1, slow skeletal type)
- TNNT2 (troponin T2, cardiac type)
- TNNT3 (troponin T3, fast skeletal type)
- TPM1 (tropomyosin 1)
- TPM2 (tropomyosin 2)
